Isopentenyl diphosphate biosynthesis via mevalonate pathway in Naegleria gruberi

Class: Isoprenoid biosynthesis. Proteins placed by automatic annotation (unreviewed entries).

Other members. Genes: NAEGRDRAFT_79135 (D2V9S8), NAEGRDRAFT_33978 (D2VH24)
